# Degradation of flavonoids - Chryseobacterium gotjawalense
KEGG pathway chrc00946
Organism: Chryseobacterium gotjawalense (Prokaryotes > Bacteria > Bacteroidota > Chryseobacterium)
Genes are placed on KEGG's reference pathway by orthology. The organism may not use every step.
Class: Metabolism > Biosynthesis of other secondary metabolites

Flavonoids are polyphenolic compounds with the C6-C3-C6 skeleton structure. Natural flavonoids, including their O-glycoside and C-glycoside forms, are synthesized as plant secondary metabolites and thus ubiquitously found in foods of plant origin. Because of the potential health benefits of dietary flavonoids, there has been much interest in characterizing the involvement of gut microbiome and identifying key metabolites and their interactions. For example, equol metabolized from soy products is known to have estrogenic activity.

Reactions
* Daidzin => Daidzein. Daidzin + H2O <=> Daidzein + beta-D-Glucose (R13051, EC 3.2.1.21). Catalysed by beta-glucosidase: bglX (QGN23_01730).
* Genistin => Genistein. Genistin + H2O <=> Genistein + beta-D-Glucose (R13052, EC 3.2.1.21). Catalysed by beta-glucosidase: bglX.
* Isoquercitrin => Quercetin. Isoquercitrin + H2O <=> Quercetin + beta-D-Glucose (R13065, EC 3.2.1.21). Catalysed by beta-glucosidase: bglX.
* Naringenin 7-O-beta-D-glucoside => Naringenin. Naringenin 7-O-beta-D-glucoside + H2O <=> Naringenin + beta-D-Glucose (R13081, EC 3.2.1.21). Catalysed by beta-glucosidase: bglX.
